# Protein homeostasis > proteolysis > metallopeptidase activities > M3-class metalloprotease

Organism: Cardamine hirsuta
Source: MapMan bin assignment (PLAZA 5.0)

Genes assigned to this bin (4):
CARHR060280, CARHR279570, CARHR202760, CARHR264310

Identifier: 19.4.5.1
Parent bin: Protein homeostasis > proteolysis > metallopeptidase activities
